Glyoxylate and dicarboxylate metabolism in Lactobacillus kitasatonis
Subsystem of Lactobacillus_kitasatonis_MAG_01__testmultiplegenomes_RAST_fbamodel_SEED_model (TheMEMOLab/SalmonMicrobialGenomeAtlas_SMGA), a genome-scale metabolic model of Lactobacillus kitasatonis. It holds 5 reactions and 5 genes.
The model file names no subsystems; reactions are grouped by the subsystem or pathway that their identifiers have in BiGG, VMH, KEGG or MetaCyc, so a group may be only a fragment of its pathway.

1. Glycolate:NADP+ oxidoreductase (rxn00324_c0), EC 1.1.1.26, 1.1.1.79
   NADPH + Glyoxalate + H+ => NADP + Glycolate  (cytosol_0)
   Genes: (Lactobacillus_kitasatonis_MAG_01__testmultiplegenomes.RAST.CDS.429 or Lactobacillus_kitasatonis_MAG_01__testmultiplegenomes.RAST.CDS.428 or Lactobacillus_kitasatonis_MAG_01__testmultiplegenomes.RAST.CDS.430) or (Lactobacillus_kitasatonis_MAG_01__testmultiplegenomes.RAST.CDS.429 or Lactobacillus_kitasatonis_MAG_01__testmultiplegenomes.RAST.CDS.428 or Lactobacillus_kitasatonis_MAG_01__testmultiplegenomes.RAST.CDS.430)

2. Glycolate:NAD+ oxidoreductase (rxn00512_c0), EC 1.1.1.26, 1.1.1.29, 1.1.99.14
   NADH + Glyoxalate + H+ => NAD + Glycolate  (cytosol_0)
   Genes: Lactobacillus_kitasatonis_MAG_01__testmultiplegenomes.RAST.CDS.429 or Lactobacillus_kitasatonis_MAG_01__testmultiplegenomes.RAST.CDS.428 or Lactobacillus_kitasatonis_MAG_01__testmultiplegenomes.RAST.CDS.430

3. Glycerate NAD plus oxidoreductase (rxn01280_c0), EC 1.1.1.60
   NAD + Glycerate <=> NADH + H+ + Tartronate semialdehyde  (cytosol_0)
   Genes: Lactobacillus_kitasatonis_MAG_01__testmultiplegenomes.RAST.CDS.746

4. Glycerate NADP plus oxidoreductase (rxn01281_c0), EC 1.1.1.60
   NADP + Glycerate <=> NADPH + H+ + Tartronate semialdehyde  (cytosol_0)
   Genes: Lactobacillus_kitasatonis_MAG_01__testmultiplegenomes.RAST.CDS.746

5. oxalyl CoA carboxy lyase formyl CoA forming (rxn01395_c0), EC 4.1.1.8
   H+ + Oxalyl-CoA => CO2 + Formyl-CoA  (cytosol_0)
   Genes: Lactobacillus_kitasatonis_MAG_01__testmultiplegenomes.RAST.CDS.1134